Pathway: Carotenoid biosynthesis - Silvanigrella aquatica
KEGG pathway saqi00906
Organism: Silvanigrella aquatica (Prokaryotes > Bacteria > Bdellovibrionota > Silvanigrella)
Projected from a reference pathway through KEGG orthologs, so not all of it need apply to this organism.
Class: Metabolism > Metabolism of terpenoids and polyketides

## Reactions
- 15-cis-Phytoene => all-trans-Phytofluene. 15-cis-Phytoene + Acceptor <=> all-trans-Phytofluene + Reduced acceptor (R09692, EC 1.3.99.28, 1.3.99.29, 1.3.99.31). Catalysed by phytoene desaturase: AXG55_09150.
- all-trans-Phytofluene => all-trans-zeta-Carotene. all-trans-Phytofluene + Acceptor <=> all-trans-zeta-Carotene + Reduced acceptor (R04787, EC 1.3.99.28, 1.3.99.29, 1.3.99.31). Catalysed by phytoene desaturase: AXG55_09150.
- all-trans-zeta-Carotene => all-trans-Neurosporene. all-trans-zeta-Carotene + Reduced acceptor + Oxygen <=> all-trans-Neurosporene + 2 H2O + Acceptor (R04798, EC 1.3.99.26, 1.3.99.28, 1.3.99.31). Catalysed by phytoene desaturase: AXG55_09150.
- all-trans-Neurosporene => Lycopene. all-trans-Neurosporene + Reduced acceptor + Oxygen <=> Lycopene + Acceptor + 2 H2O (R04800, EC 1.3.99.26, 1.3.99.31). Catalysed by phytoene desaturase: AXG55_09150.
- 4,4'-Diaponeurosporen-4-al => 4,4'-Diaponeurosporenic acid. 4,4'-Diaponeurosporen-4-al + Reduced acceptor + Oxygen <=> 4,4'-Diaponeurosporenic acid + Acceptor + H2O (R09728, EC 1.2.99.-). Catalysed by diapolycopene oxygenase: AXG55_09130.
- 4,4'-Diaponeurosporene => 4,4'-Diaponeurosporenic acid. 4,4'-Diaponeurosporene + 3 Reduced acceptor + 3 Oxygen <=> 4,4'-Diaponeurosporenic acid + 3 Acceptor + 4 H2O (R07654). Catalysed by diapolycopene oxygenase: AXG55_09130.
- 4,4'-Diapolycopene => 4,4'-Diapolycopenedial. 4,4'-Diapolycopene + 4 Reduced acceptor + 4 Oxygen <=> 4,4'-Diapolycopenedial + 4 Acceptor + 6 H2O (R09671, EC 1.14.99.44). Catalysed by diapolycopene oxygenase: AXG55_09130.
